Organism: Avicennia marina
Source: MapMan bin assignment (PLAZA 5.0)

Genes assigned to this bin (1):
- MSTRG.21553

MapMan bin: Protein biosynthesis > ribosome biogenesis > rRNA biosynthesis > rRNA transcription > rDNA transcriptional regulator (MAS2)
Identifier: 17.1.1.1.3
Parent bin: Protein biosynthesis > ribosome biogenesis > rRNA biosynthesis > rRNA transcription
